Organism: Bos taurus
EC: 3.4.13.18
Copies in the complex: 2

## Function
Hydrolyzes a variety of dipeptides including L-carnosine but has a strong preference for Cys-Gly. Catalyzes the production of N-lactoyl-amino acids from lactate and amino acids by reverse proteolysis.

## Reactions catalysed
Anserine + Water => β-Alanine + 3-Methylhistidine
Carnosine + Water => β-Alanine + L-Histidine

Enzyme or complex: Beta-Ala-His dipeptidase (Cytosolic non-specific dipeptidase, CNDP2, UniProt Q3ZC84)